Organism: Spirodela polyrhiza
Source: SpirodelaCyc enzyme list, placed on PMN pathways by enzyme name (computationally predicted pathway/genome database)

Reactions in order:
1. L-arginine + H+ => agmatine + CO2 (EC 4.1.1.19; location: periplasm (sensu Gram-negative Bacteria), cytosol)
   enzyme: arginine decarboxylase, biosynthetic, encoded by SPIPO16G0022600, SPIPO9G0068800
2. H2O + agmatine => ammonium + N-carbamoylputrescine (EC 3.5.3.12)
   enzyme: agmatine deaminase, encoded by SPIPO25G0016900
3. 2 H+ + N-carbamoylputrescine + H2O => putrescine + CO2 + ammonium (EC 3.5.1.53)
   enzyme: N-carbamoylputrescine amidohydrolase, encoded by SPIPO0G0005000
4. H2O + L-arginine => urea + L-ornithine (EC 3.5.3.1)
   enzyme: arginase, encoded by SPIPO17G0020700
5. L-ornithine + H+ => putrescine + CO2 (EC 4.1.1.17)
   no enzyme is linked to this step in the database
6. S-adenosyl-L-methionine + H+ => S-adenosyl 3-(methylsulfanyl)propylamine + CO2 (EC 4.1.1.50)
   enzyme: S-adenosylmethionine decarboxylase, encoded by SPIPO5G0023000, SPIPO1G0013800, SPIPO9G0049500
7. putrescine + S-adenosyl 3-(methylsulfanyl)propylamine => H+ + spermidine + S-methyl-5'-thioadenosine (EC 2.5.1.16)
   enzyme: spermidine synthase, encoded by SPIPO12G0011300, SPIPO14G0031500
8. spermidine + S-adenosyl 3-(methylsulfanyl)propylamine => H+ + spermine + S-methyl-5'-thioadenosine (EC 2.5.1.22)
   enzyme: spermine synthase, encoded by SPIPO26G0016400

Genes (11): SPIPO16G0022600, SPIPO9G0068800, SPIPO25G0016900, SPIPO0G0005000, SPIPO17G0020700, SPIPO5G0023000, SPIPO1G0013800, SPIPO9G0049500, SPIPO12G0011300, SPIPO14G0031500, SPIPO26G0016400

Pathway name: superpathway of polyamine biosynthesis II

Identifier: POLYAMINSYN3-PWY
Synonyms: polyamn
Pathway class: Amide, Amidine, Amine, and Polyamine Biosynthesis
Sub-pathways: spermidine biosynthesis I; putrescine biosynthesis III; putrescine biosynthesis II
Evidence in the reference record: computational

Summary (from the reference record of this pathway):
The polyamines (the most common of which are putrescine, spermidine, and spermine) are a group of positively charged organic polycations that are involved in many biological processes, including binding to nucleic acids, stabilizing membranes, and stimulating several enzymes [PMID 3157043, 4873311, 1409623, 2185470]. While it is clear that polyamines are essential for normal cell growth, we still do not fully understand their specific molecular functions in vivo [PMID 3157043]. putrescine and spermidine are found in all life forms, and spermine is found mostly in eukaryotes. In plants, the biosynthesis of polyamines proceeds through N-carbamoylputrescine. The enzyme involved in reaction from N-carbamoylputrescine to putrescine has recently been described [PMID 12435743].
